UDP-alpha-D-glucuronate biosynthesis in Yoonia rosea

Class: Nucleotide-sugar biosynthesis. Proteins placed by automatic annotation (unreviewed entries).

Sub-pathway: UDP-alpha-D-glucuronate from UDP-alpha-D-glucose
Step 1 of 1: UDP-glucose 6-dehydrogenase (EC 1.1.1.22). Genes: SAMN05421665_2546 (A0A1R3X9I0)
  UDP-alpha-D-glucose + 2 NAD(+) + H2O = UDP-alpha-D-glucuronate + 2 NADH + 3 H(+) [RHEA:23596]
